Lelliottia_amnigena_S34_bc34_testmultiplegenomes (TheMEMOLab/SalmonMicrobialGenomeAtlas_SMGA): Folate metabolism
Organism: Lelliottia amnigena
23 reactions and 25 genes.

reaction | equation | compartment | EC | gene rule | PMID
ADCS: 4-amino-4-deoxychorismate synthase | chorismate + L-glutamine → 4-amino-4-deoxychorismate + L-glutamate | cytosol | 2.6.1.85 | Lelliottia_amnigena_S34_bc34__testmultiplegenomes.RAST.CDS.4304 | -
ADCL: 4-aminobenzoate synthase | 4-amino-4-deoxychorismate → 4-Aminobenzoate + H+ + Pyruvate | cytosol | 4.1.3.38 | Lelliottia_amnigena_S34_bc34__testmultiplegenomes.RAST.CDS.824 or Lelliottia_amnigena_S34_bc34__testmultiplegenomes.RAST.CDS.825 | -
DHPS: dihydropteroate synthase | 2-Amino-4-hydroxy-6-hydroxymethyl-7,8-dihydropteridine + 4-Aminobenzoate → Dihydropteroate + H2O | cytosol | - | Lelliottia_amnigena_S34_bc34__testmultiplegenomes.RAST.CDS.4080 or Lelliottia_amnigena_S34_bc34__testmultiplegenomes.RAST.CDS.5725 | -
DHFS: dihydrofolate synthase | ATP + Dihydropteroate + L-glutamate → ADP + 7,8-Dihydrofolate + H+ + phosphate | cytosol | 6.3.2.12, 6.3.2.17 | (Lelliottia_amnigena_S34_bc34__testmultiplegenomes.RAST.CDS.3025 or Lelliottia_amnigena_S34_bc34__testmultiplegenomes.RAST.CDS.3024) and (Lelliottia_amnigena_S34_bc34__testmultiplegenomes.RAST.CDS.3024 or Lelliottia_amnigena_S34_bc34__testmultiplegenomes.RAST.CDS.3025) | -
DHFOR2: dihydrofolate reductase | 7,8-Dihydrofolate + NADP+ ⇌ Folate + NADPH | cytosol | - | Lelliottia_amnigena_S34_bc34__testmultiplegenomes.RAST.CDS.1227 or Lelliottia_amnigena_S34_bc34__testmultiplegenomes.RAST.CDS.5617 | -
DHFR: Dihydrofolate Reductase | 7,8-Dihydrofolate + H+ + NADPH ⇌ NADP+ + 5,6,7,8-Tetrahydrofolate | cytosol | 1.5.1.3 | Lelliottia_amnigena_S34_bc34__testmultiplegenomes.RAST.CDS.1227 or Lelliottia_amnigena_S34_bc34__testmultiplegenomes.RAST.CDS.5617 | -
THFHL: rxn03005 | N2-Formyl-N1-(5-phospho-D-ribosyl)glycinamide + 2 H+ + 5,6,7,8-Tetrahydrofolate ⇌ N1-(5-Phospho-D-ribosyl)glycinamide + H2O + 5,10-Methenyltetrahydrofolate | cytosol | - | Lelliottia_amnigena_S34_bc34__testmultiplegenomes.RAST.CDS.3152 | -
FOMETR: aminomethyltransferase | 5-formyltetrahydrofolate(2-) + H+ ⇌ H2O + 5,10-Methenyltetrahydrofolate | cytosol | - | Lelliottia_amnigena_S34_bc34__testmultiplegenomes.RAST.CDS.3239 or Lelliottia_amnigena_S34_bc34__testmultiplegenomes.RAST.CDS.3237 or Lelliottia_amnigena_S34_bc34__testmultiplegenomes.RAST.CDS.3238 | -
MTHFC: Methenyltetrahydrofolate Cyclohydrolase | H2O + 5,10-Methenyltetrahydrofolate ⇌ 10-Formyltetrahydrofolate + H+ | cytosol | 1.5.1.15, 3.5.4.9 | Lelliottia_amnigena_S34_bc34__testmultiplegenomes.RAST.CDS.36 or Lelliottia_amnigena_S34_bc34__testmultiplegenomes.RAST.CDS.35 | -
FPGS7: Folylpolyglutamate Synthetase (10Fthf) | 10-Formyltetrahydrofolate + ATP + 4 L-glutamate → 10-formyltetrahydrofolate-[Glu](5) + ADP + 3 H2O + H+ + phosphate | cytosol | - | (Lelliottia_amnigena_S34_bc34__testmultiplegenomes.RAST.CDS.3025 or Lelliottia_amnigena_S34_bc34__testmultiplegenomes.RAST.CDS.3024) and (Lelliottia_amnigena_S34_bc34__testmultiplegenomes.RAST.CDS.3024 or Lelliottia_amnigena_S34_bc34__testmultiplegenomes.RAST.CDS.3025) | -
FTHFD: formyltetrahydrofolate deformylase | 10-Formyltetrahydrofolate + H2O → Formate + H+ + 5,6,7,8-Tetrahydrofolate | cytosol | 3.5.1.10 | Lelliottia_amnigena_S34_bc34__testmultiplegenomes.RAST.CDS.2145 | -
MTHFD: Methylenetetrahydrofolate Dehydrogenase (NADP) | 5,10-Methylenetetrahydrofolate + NADP+ ⇌ 5,10-Methenyltetrahydrofolate + NADPH | cytosol | 1.5.1.5 | Lelliottia_amnigena_S34_bc34__testmultiplegenomes.RAST.CDS.36 or Lelliottia_amnigena_S34_bc34__testmultiplegenomes.RAST.CDS.35 | -
FOLD3: dihydropteroate synthase | 2-Amino-4-hydroxy-6-hydroxymethyl-7,8-dihydropteridine diphosphate + 4-Aminobenzoate → Dihydropteroate + Diphosphate | cytosol | 2.5.1.15 | Lelliottia_amnigena_S34_bc34__testmultiplegenomes.RAST.CDS.4080 or Lelliottia_amnigena_S34_bc34__testmultiplegenomes.RAST.CDS.5725 | -
AKP1: alkaline phosphatase (Dihydroneopterin) | 7,8-dihydroneopterin 3-triphosphate(4-) + 3 H2O → Dihydroneopterin + 2 H+ + 3 phosphate | cytosol | 3.1.3.1 | Lelliottia_amnigena_S34_bc34__testmultiplegenomes.RAST.CDS.5883 or Lelliottia_amnigena_S34_bc34__testmultiplegenomes.RAST.CDS.5882 or Lelliottia_amnigena_S34_bc34__testmultiplegenomes.RAST.CDS.5884 | -
DHNPA: dihydroneopterin aldolase | Dihydroneopterin → 2-Amino-4-hydroxy-6-hydroxymethyl-7,8-dihydropteridine + glycolaldehyde | cytosol | - | Lelliottia_amnigena_S34_bc34__testmultiplegenomes.RAST.CDS.3932 | -
HPPK: 2-amino-4-hydroxy-6-hydroxymethyldihydropteridine diphosphokinase | 2-Amino-4-hydroxy-6-hydroxymethyl-7,8-dihydropteridine + ATP → 2-Amino-4-hydroxy-6-hydroxymethyl-7,8-dihydropteridine diphosphate + AMP + H+ | cytosol | - | Lelliottia_amnigena_S34_bc34__testmultiplegenomes.RAST.CDS.5725 | -
DNTPPA: Dihydroneopterin triphosphate pyrophosphatase | 7,8-dihydroneopterin 3-triphosphate(4-) + H2O → Dihydroneopterin monophosphate + H+ + Diphosphate | cytosol | 3.6.1.67 | Lelliottia_amnigena_S34_bc34__testmultiplegenomes.RAST.CDS.2384 | -
FTHFCL: 5-Formethyltetrahydrofolate Cyclo-Ligase | 5-formyltetrahydrofolate(2-) + ATP → ADP + 5,10-Methenyltetrahydrofolate + phosphate | cytosol | 6.3.3.2 | Lelliottia_amnigena_S34_bc34__testmultiplegenomes.RAST.CDS.3728 | -
METFR: methylenetetrahydrofolate reductase NADPH2 | 5-Methyltetrahydrofolate + NADP+ ⇌ 2 H+ + 5,10-Methylenetetrahydrofolate + NADPH | cytosol | - | Lelliottia_amnigena_S34_bc34__testmultiplegenomes.RAST.CDS.4669 | -
r0120: GTP 7, 8-8, 9-Dihydrolase | GTP + H2O → Formamidopyrimidine nucleoside triphosphate | cytosol | 3.5.4.16 | Lelliottia_amnigena_S34_bc34__testmultiplegenomes.RAST.CDS.2860 | -
r0775: Formamidopyrimidine Nucleoside Triphosphate 7, 8-8, 9-Dihydrolase | Formamidopyrimidine nucleoside triphosphate + H2O → 2,5-Diaminopyrimidine nucleoside triphosphate + Formate + H+ | cytosol | 3.5.4.16 | Lelliottia_amnigena_S34_bc34__testmultiplegenomes.RAST.CDS.2860 | -
r0777: GTP 7, 8-8, 9-Dihydrolase | 2,5-Diaminopyrimidine nucleoside triphosphate → 2,5-Diamino-6-(5-triphosphoryl-3,4-trihydroxy-2-oxopentyl)- amino-4-oxopyrimidine | cytosol | 3.5.4.16 | Lelliottia_amnigena_S34_bc34__testmultiplegenomes.RAST.CDS.2860 | -
r0708: 2-Amino-4-Hydroxy-6- (Erythro-1, 2, 3-Trihydroxypropyl) Dihydropteridine Triphosphate 7, 8-8, 9-Dihydrolase | 7,8-dihydroneopterin 3-triphosphate(4-) + H2O → 2,5-Diamino-6-(5-triphosphoryl-3,4-trihydroxy-2-oxopentyl)- amino-4-oxopyrimidine | cytosol | 3.5.4.16 | Lelliottia_amnigena_S34_bc34__testmultiplegenomes.RAST.CDS.290 or Lelliottia_amnigena_S34_bc34__testmultiplegenomes.RAST.CDS.2860 | -

Genes: Lelliottia_amnigena_S34_bc34__testmultiplegenomes.RAST.CDS.824, Lelliottia_amnigena_S34_bc34__testmultiplegenomes.RAST.CDS.825, Lelliottia_amnigena_S34_bc34__testmultiplegenomes.RAST.CDS.4304, Lelliottia_amnigena_S34_bc34__testmultiplegenomes.RAST.CDS.5883, Lelliottia_amnigena_S34_bc34__testmultiplegenomes.RAST.CDS.5882, Lelliottia_amnigena_S34_bc34__testmultiplegenomes.RAST.CDS.5884, Lelliottia_amnigena_S34_bc34__testmultiplegenomes.RAST.CDS.1227, Lelliottia_amnigena_S34_bc34__testmultiplegenomes.RAST.CDS.5617, Lelliottia_amnigena_S34_bc34__testmultiplegenomes.RAST.CDS.3025, Lelliottia_amnigena_S34_bc34__testmultiplegenomes.RAST.CDS.3024, Lelliottia_amnigena_S34_bc34__testmultiplegenomes.RAST.CDS.3932, Lelliottia_amnigena_S34_bc34__testmultiplegenomes.RAST.CDS.4080, Lelliottia_amnigena_S34_bc34__testmultiplegenomes.RAST.CDS.5725, Lelliottia_amnigena_S34_bc34__testmultiplegenomes.RAST.CDS.2384, Lelliottia_amnigena_S34_bc34__testmultiplegenomes.RAST.CDS.3239, Lelliottia_amnigena_S34_bc34__testmultiplegenomes.RAST.CDS.3237, Lelliottia_amnigena_S34_bc34__testmultiplegenomes.RAST.CDS.3238, Lelliottia_amnigena_S34_bc34__testmultiplegenomes.RAST.CDS.3728, Lelliottia_amnigena_S34_bc34__testmultiplegenomes.RAST.CDS.2145, Lelliottia_amnigena_S34_bc34__testmultiplegenomes.RAST.CDS.4669, Lelliottia_amnigena_S34_bc34__testmultiplegenomes.RAST.CDS.36, Lelliottia_amnigena_S34_bc34__testmultiplegenomes.RAST.CDS.35, Lelliottia_amnigena_S34_bc34__testmultiplegenomes.RAST.CDS.3152, Lelliottia_amnigena_S34_bc34__testmultiplegenomes.RAST.CDS.2860, Lelliottia_amnigena_S34_bc34__testmultiplegenomes.RAST.CDS.290